Organism: Carica papaya
Source: MapMan bin assignment (PLAZA 5.0)

Genes assigned to this bin (1):
- Cpa.g.sc1.417

MapMan bin: Vesicle trafficking > post-Golgi trafficking > clathrin coated vesicle (CCV) machinery > AP-3 cargo adaptor complex > large subunit beta (AP3B)
Identifier: 22.3.1.4.2
Parent bin: Vesicle trafficking > post-Golgi trafficking > clathrin coated vesicle (CCV) machinery > AP-3 cargo adaptor complex
